CTP biosynthesis via de novo pathway in Penicillium solitum

Class: Pyrimidine metabolism. Proteins placed by automatic annotation (unreviewed entries).

Sub-pathway: CTP from UDP
Step 2 of 2: CTP synthase (glutamine hydrolyzing) (EC 6.3.4.2). Genes: PENSOL_c009G04243 (A0A1V6RAV4), PENSOL_c002G05935 (A0A1V6RM34)
  UTP + L-glutamine + ATP + H2O = CTP + L-glutamate + ADP + phosphate + 2 H(+) [RHEA:26426]
